A KEGG organism pathway
Organism: Streptococcus milleri (Prokaryotes > Bacteria > Bacilli > Streptococcus)
Projected from a reference pathway through KEGG orthologs, so not all of it need apply to this organism.

[Reactions]
L-Alanine <=> D-Alanine (R00401, EC 5.1.1.1). Catalysed by alanine racemase: alr (NCTC11169_01457).
D-Alanine => D-Alanyl-D-alanine. ATP + 2 D-Alanine <=> ADP + Orthophosphate + D-Alanyl-D-alanine (R01150, EC 6.3.2.4). Catalysed by D-alanine-D-alanine ligase: ddl (NCTC11169_01307).
D-Alanine => O-D-Alanyl-poly(ribitol phosphate). ATP + D-Alanine + Poly(ribitol phosphate) <=> AMP + Diphosphate + O-D-Alanyl-poly(ribitol phosphate) (R02718, EC 6.1.1.13). Catalysed by D-alanine--poly(phosphoribitol) ligase subunit 1: dltA (NCTC11169_01843); D-alanine--poly(phosphoribitol) ligase subunit 2: dltC (NCTC11169_01841).
D-Glutamate => UDP-N-acetylmuramoyl-L-alanyl-D-glutamate. ATP + UDP-N-acetylmuramoyl-L-alanine + D-Glutamate <=> ADP + Orthophosphate + UDP-N-acetylmuramoyl-L-alanyl-D-glutamate (R02783, EC 6.3.2.9). Catalysed by UDP-N-acetylmuramoylalanine--D-glutamate ligase: murD (NCTC11169_00408).
L-Glutamate <=> D-Glutamate (R00260, EC 5.1.1.3). Catalysed by glutamate racemase: murI (NCTC11169_01364).
meso-2,6-Diaminoheptanedioate => L-Lysine. meso-2,6-Diaminoheptanedioate <=> L-Lysine + CO2 (R00451, EC 4.1.1.20). Catalysed by diaminopimelate decarboxylase: lysA (NCTC11169_01366).

This pathway is D-Amino acid metabolism - Streptococcus milleri.
KEGG pathway smie00470
Class: Metabolism > Metabolism of other amino acids
